Organism: Hanamia caeni. Proteins placed by automatic annotation (unreviewed entries).

Other members. Genes: EFY79_19565 (A0A3M9N6B2)

Pathway: UDP-alpha-D-xylose biosynthesis (nucleotide-sugar biosynthesis) in Hanamia caeni.
